Nucleotide excision repair - Gluconobacter thailandicus
KEGG pathway gti03420
Organism: Gluconobacter thailandicus (Prokaryotes > Bacteria > Alphaproteobacteria > Gluconobacter)
Derived from the reference map by orthology, which does not show that the pathway is active here.
Class: Genetic Information Processing > Replication and repair

## Genes
mfd (FXF46_15220): transcription-repair coupling factor [K03723; EC 5.6.2.4]
uvrA (FXF46_04875): excinuclease ABC subunit UvrA [K03701]
uvrB (FXF46_09815): excinuclease ABC subunit UvrB [K03702]
uvrC (FXF46_13895): excinuclease ABC subunit UvrC [K03703]
FXF46_14700: AAA family ATPase [K03657; EC 5.6.2.4]
FXF46_16280: ATP-dependent helicase [K03657; EC 5.6.2.4]
polA (FXF46_09510): DNA polymerase I [K02335; EC 2.7.7.7]
ligA (FXF46_00240): NAD-dependent DNA ligase LigA [K01972; EC 6.5.1.2]
